AGORA2 Enterococcus faecalis KB1: Pyrimidine catabolism
Organism: Enterococcus faecalis KB1
15 reactions and 11 genes.

- cytosine + H2O + H+ → Ammonium + uracil in the cytosol. Cytosine Deaminase (EC 3.5.4.1), encoded by Enterococcus_faecalis_KB1__.RAST.CDS.1538 or Enterococcus_faecalis_KB1__.RAST.CDS.1537 or Enterococcus_faecalis_KB1__.RAST.CDS.960 or Enterococcus_faecalis_KB1__.RAST.CDS.948. Rhea 20608; KEGG R00974; MetaNetX MNXR96927.
- phosphate + Uridine ⇌ alpha-D-Ribose 1-phosphate + uracil in the cytosol. Pyrimidine-Nucleoside Phosphorylase (Uracil) (EC 2.4.2.2, 2.4.2.3), encoded by Enterococcus_faecalis_KB1__.RAST.CDS.612. Rhea 24391; KEGG R01876; MetaNetX MNXR103377.
- cytosine + alpha-D-Ribose 1-phosphate ⇌ Cytidine + phosphate in the cytosol. pyrimidine nucleoside phosphorylase cytosine (EC 2.4.2.2), encoded by Enterococcus_faecalis_KB1__.RAST.CDS.612. MetaNetX MNXR4547.
- Cytidine + H2O + H+ → Ammonium + Uridine in the cytosol. Cytidine Deaminase (EC 3.5.4.5), encoded by Enterococcus_faecalis_KB1__.RAST.CDS.614. Rhea 16072; KEGG R01878; MetaNetX MNXR97039.
- dCMP + H2O + H+ ⇌ dUMP + Ammonium in the cytosol. DCMP Deaminase (EC 3.5.4.12), encoded by Enterococcus_faecalis_KB1__.RAST.CDS.2525. Rhea 22927; KEGG R01663; MetaNetX MNXR97185.
- dUMP + H2O → Deoxyuridine + phosphate in the cytosol. 5-Nucleotidase (dUMP) (EC 3.1.3.5, 3.1.3.89), encoded by Enterococcus_faecalis_KB1__.RAST.CDS.431 or Enterococcus_faecalis_KB1__.RAST.CDS.433. Rhea 29358; KEGG R02102; MetaNetX MNXR102028.
- 5,6-dihydrouracil + H2O → N-carbamoyl-beta-alaninate + H+ in the cytosol. Dihydropyrimidinase (5, 6-Dihydrouracil) (EC 3.5.2.2), encoded by Enterococcus_faecalis_KB1__.RAST.CDS.2754. Rhea 16124; KEGG R02269; MetaNetX MNXR97432.
- 5,6-dihydrothymine + H2O → 3-Ureidoisobutyrate + H+ in the cytosol. Dihydropyrimidinase (Dihydrothymine) (EC 3.5.2.2), encoded by Enterococcus_faecalis_KB1__.RAST.CDS.2754. MetaNetX MNXR97433.
- dUTP + H2O → dUMP + H+ + Diphosphate in the cytosol. DUTP Diphosphatase (EC 3.6.1.-, 3.6.1.23, 3.6.1.9), encoded by Enterococcus_faecalis_KB1__.RAST.CDS.413. Rhea 10251; KEGG R02100; MetaNetX MNXR97822.
- 5-Methylcytosine + H2O + H+ → Ammonium + Thymine in the cytosol. 5-Methylcytosine aminohydrolase (EC 3.5.4.1), encoded by Enterococcus_faecalis_KB1__.RAST.CDS.960 or Enterococcus_faecalis_KB1__.RAST.CDS.948 or Enterococcus_faecalis_KB1__.RAST.CDS.1538 or Enterococcus_faecalis_KB1__.RAST.CDS.1537. MetaNetX MNXR83288.
- H2O + UMP → phosphate + Uridine in the cytosol. 5-Nucleotidase (UMP) (EC 3.1.3.5), encoded by Enterococcus_faecalis_KB1__.RAST.CDS.433 or Enterococcus_faecalis_KB1__.RAST.CDS.431. Rhea 29362; KEGG R00963; MetaNetX MNXR102032.
- dCMP + H2O → Deoxycytidine + phosphate in the cytosol. 5-Nucleotidase (dCMP) (EC 3.1.3.5, 3.1.3.89), encoded by Enterococcus_faecalis_KB1__.RAST.CDS.433 or Enterococcus_faecalis_KB1__.RAST.CDS.431. Rhea 29366; KEGG R01664; MetaNetX MNXR102033.
- Deoxycytidine + H2O + H+ → Deoxyuridine + Ammonium in the cytosol. Deoxycytidine Deaminase (EC 3.5.4.5), encoded by Enterococcus_faecalis_KB1__.RAST.CDS.614. Rhea 13436; KEGG R02485; MetaNetX MNXR97207.
- CMP + H2O → Cytidine + phosphate in the cytosol. 5-Nucleotidase (CMP) (EC 3.1.3.5, 3.1.3.91), encoded by Enterococcus_faecalis_KB1__.RAST.CDS.431 or Enterococcus_faecalis_KB1__.RAST.CDS.433. Rhea 29370; KEGG R00511; MetaNetX MNXR102034.
- dTMP + H2O → phosphate + Thymidine in the cytosol. 5-Nucleotidase (dTMP) (EC 3.1.3.35, 3.1.3.5, 3.1.3.89), encoded by Enterococcus_faecalis_KB1__.RAST.CDS.433 or Enterococcus_faecalis_KB1__.RAST.CDS.431. Rhea 11083; KEGG R01569; MetaNetX MNXR102035.

Genes: Enterococcus_faecalis_KB1__.RAST.CDS.1538, Enterococcus_faecalis_KB1__.RAST.CDS.1537, Enterococcus_faecalis_KB1__.RAST.CDS.960, Enterococcus_faecalis_KB1__.RAST.CDS.948, Enterococcus_faecalis_KB1__.RAST.CDS.614, Enterococcus_faecalis_KB1__.RAST.CDS.2525, Enterococcus_faecalis_KB1__.RAST.CDS.2754, Enterococcus_faecalis_KB1__.RAST.CDS.413, Enterococcus_faecalis_KB1__.RAST.CDS.431, Enterococcus_faecalis_KB1__.RAST.CDS.433, Enterococcus_faecalis_KB1__.RAST.CDS.612